Vitamin B12 metabolism in Streptomyces massiliensis AP10
Subsystem of AGORA2 Streptomyces massiliensis AP10, a genome-scale metabolic model of Streptomyces massiliensis AP10, version 2.01. It holds 20 reactions and 10 genes.

1. Cobinamide adenyltransferase, EC 2.5.1.17
   ATP + Cobinamide + H+ <=> Adenosyl cobinamide + triphosphate(5-)  (cytosol)
   Genes: Streptomyces_massiliensis_AP10.RAST.CDS.6756

2. Adenosyl cobinamide kinase, EC 2.7.1.156
   Adenosyl cobinamide + ATP => Adenosyl cobinamide phosphate + ADP + H+  (cytosol)

3. Adenosyl cobinamide phosphate guanyltransferase, EC 2.7.1.156
   Adenosyl cobinamide phosphate + GTP + H+ => Adenosine-GDP-cobinamide + Diphosphate  (cytosol)

4. Adenosylcobalamin 5-phosphate synthase, EC 3.1.3.73
   Adenosine-GDP-cobinamide + N1-(alpha-D-ribosyl)-5,6-dimethylbenzimidazole => Adenosylcobalamin + GMP + H+  (cytosol)

5. precorrin-2 C20-methyltransferase, EC 2.1.1.130
   S-Adenosyl-L-methionine + cobalt-precorrin 2 => S-Adenosyl-L-homocysteine + cobalt-precorrin 3 + H+  (cytosol)
   Genes: Streptomyces_massiliensis_AP10.RAST.CDS.6751 or Streptomyces_massiliensis_AP10.RAST.CDS.6752

6. S adenosyl L methionine precorrin 1 C methyltransferase
   S-Adenosyl-L-methionine + Precorrin 1 <=> S-Adenosyl-L-homocysteine + dihydrosirohydrochlorin  (cytosol)
   Genes: Streptomyces_massiliensis_AP10.RAST.CDS.4945 or Streptomyces_massiliensis_AP10.RAST.CDS.7079

7. S adenosyl L methionine uroporphyrinogen III C methyltransferase
   S-Adenosyl-L-methionine + Uroporphyrinogen III <=> S-Adenosyl-L-homocysteine + H+ + Precorrin 1  (cytosol)
   Genes: Streptomyces_massiliensis_AP10.RAST.CDS.7079 or Streptomyces_massiliensis_AP10.RAST.CDS.4945

8. precorrin-2 C20-methyltransferase, EC 2.1.1.130
   S-Adenosyl-L-methionine + dihydrosirohydrochlorin => S-Adenosyl-L-homocysteine + H+ + Precorrin 3 A  (cytosol)
   Genes: Streptomyces_massiliensis_AP10.RAST.CDS.6752 or Streptomyces_massiliensis_AP10.RAST.CDS.6751

9. precorrin-3B C17-methyltransferase, EC 2.1.1.131
   S-Adenosyl-L-methionine + cobalt-precorrin 3 => S-Adenosyl-L-homocysteine + cobalt-precorrin 4  (cytosol)
   Genes: Streptomyces_massiliensis_AP10.RAST.CDS.6751 or Streptomyces_massiliensis_AP10.RAST.CDS.6752

10. precorrin-4 C11-methyltransferase, EC 2.1.1.133
   S-Adenosyl-L-methionine + cobalt-precorrin 4 => S-Adenosyl-L-homocysteine + cobalt-precorrin 5 + H+  (cytosol)
   Genes: Streptomyces_massiliensis_AP10.RAST.CDS.6753

11. precorrin-8X methylmutase, EC 5.4.1.2
   cobalt-precorrin 8 <=> Cobyrinate  (cytosol)
   Genes: Streptomyces_massiliensis_AP10.RAST.CDS.6750

12. Oxygen Independent coproporphyrinogen-III oxidase, EC 1.3.99.22
   2 S-Adenosyl-L-methionine + Coproporphyrinogen III => 2 CO2 + 2 5-Deoxyadenosine + 2 L-methionine + Protoporphyrinogen IX  (cytosol)

13. cob(I)yrinic acid a,c-diamide adenosyltransferase, EC 2.5.1.17
   ATP + Cob(I)yrinate a,c diamide + H+ => Adenosyl cobyrinate diamide + triphosphate(5-)  (cytosol)
   Genes: Streptomyces_massiliensis_AP10.RAST.CDS.6756

14. adenosylcobyric acid synthase (glutamine-hydrolysing), EC 6.3.5.10
   Adenosyl cobyrinate diamide + 4 ATP + 4 L-glutamine + 4 H2O => adenosyl-cobyric acid + 4 ADP + 4 L-glutamate + 4 H+ + 4 phosphate  (cytosol)
   Genes: Streptomyces_massiliensis_AP10.RAST.CDS.7018

15. precorrin-3B C17-methyltransferase, EC 2.1.1.131
   S-Adenosyl-L-methionine + Precorrin 3B => S-Adenosyl-L-homocysteine + 3 H+ + Precorrin 4  (cytosol)
   Genes: Streptomyces_massiliensis_AP10.RAST.CDS.6752 or Streptomyces_massiliensis_AP10.RAST.CDS.6751

16. precorrin-4 C11-methyltransferase, EC 2.1.1.133
   S-Adenosyl-L-methionine + Precorrin 4 => S-Adenosyl-L-homocysteine + H+ + Precorrin 5  (cytosol)
   Genes: Streptomyces_massiliensis_AP10.RAST.CDS.6753

17. precorrin-8X methylmutase, EC 5.4.1.2
   H+ + Precorrin 8 => Hydrogenobyrinate  (cytosol)
   Genes: Streptomyces_massiliensis_AP10.RAST.CDS.6750

18. alpha-ribazole 5-phosphate phosphatase, EC 3.1.3.-
   N1-(5-Phospho-alpha-D-ribosyl)-5,6-dimethylbenzimidazole + H2O => phosphate + N1-(alpha-D-ribosyl)-5,6-dimethylbenzimidazole  (cytosol)

19. sirohydrochlorin ferrochelatase, EC 2.1.1.107, 1.3.1.76, 4.99.1.4
   Fe2+ + sirohydrochlorin => 3 H+ + Siroheme  (cytosol)
   Genes: Streptomyces_massiliensis_AP10.RAST.CDS.4777

20. threonine-phosphate decarboxylase, EC 4.1.1.81
   H+ + L-Threonine O-3-phosphate => D-1-Aminopropan-2-ol O-phosphate + CO2  (cytosol)
   Genes: Streptomyces_massiliensis_AP10.RAST.CDS.6758

Genes: Streptomyces_massiliensis_AP10.RAST.CDS.7018, Streptomyces_massiliensis_AP10.RAST.CDS.6756, Streptomyces_massiliensis_AP10.RAST.CDS.6751, Streptomyces_massiliensis_AP10.RAST.CDS.6752, Streptomyces_massiliensis_AP10.RAST.CDS.6753, Streptomyces_massiliensis_AP10.RAST.CDS.6750, Streptomyces_massiliensis_AP10.RAST.CDS.4945, Streptomyces_massiliensis_AP10.RAST.CDS.7079, Streptomyces_massiliensis_AP10.RAST.CDS.4777, Streptomyces_massiliensis_AP10.RAST.CDS.6758